Histidine biosynthesis in Candidatus Sulfidibacterium hydrothermale

Genome GCF_020149915.1 (Bacteroidota); 11 of 11 orthologous groups present.

- PrsA, Phosphoribosylpyrophosphate synthetase (COG0462; EC 2.7.6.1): LA303_RS13325 (WP_240525872.1, 316 aa)
- HisG, ATP phosphoribosyltransferase (COG0040; EC 2.4.2.17): LA303_RS11090 (WP_240525460.1, 285 aa)
- HisI2, Phosphoribosyl-ATP pyrophosphohydrolase (COG0140; EC 3.6.1.31): LA303_RS11055 (WP_262901496.1, 208 aa)
- HisI1, Phosphoribosyl-AMP cyclohydrolase (COG0139; EC 3.5.4.19): LA303_RS11055 (WP_262901496.1, 208 aa)
- HisA, Phosphoribosylformimino-5-aminoimidazole carboxamide ribonucleotide (ProFAR) isomerase (COG0106; EC 5.3.1.16): LA303_RS11065 (WP_240525456.1, 239 aa)
- HisF, Imidazole glycerol-phosphate, synthase subunit (COG0107; EC 4.3.2.10): LA303_RS11060 (WP_240525455.1, 251 aa)
- HisH, Imidazole glycerol-phosphate synthase, glutamine amidotransferase subunit (COG0118; EC 4.3.2.10): LA303_RS11070 (WP_240525457.1, 193 aa)
- HisB2, Imidazole glycerol-phosphate dehydratase (COG0131; EC 4.2.1.19): LA303_RS11075 (WP_240525458.1, 369 aa)
- HisB1/GmhB, Histidinol phosphatase, HAD superfamily (COG0241; EC 3.1.3.15): LA303_RS11000 (WP_240525446.1, 186 aa), LA303_RS11075 (WP_240525458.1, 369 aa)
- HIS2, Histidinol phosphatase, PHP family (COG1387; EC 3.1.3.15): LA303_RS13335 (WP_240525874.1, 282 aa)
- HisD, Histidinol dehydrogenase (COG0141; EC 1.1.1.23): LA303_RS11085 (WP_240525459.1, 439 aa)
